Organism: Diaphorina citri. Proteins placed by automatic annotation (unreviewed entries).

Other members. Genes: LOC103513575 (A0A1S3D8Q7)

Pathway: fatty acid metabolism (lipid metabolism) in Diaphorina citri.
